A KEGG organism pathway
Organism: Mycobacterium dioxanotrophicus (Prokaryotes > Bacteria > Actinomycetota > Mycobacterium)
Genes are placed on KEGG's reference pathway by orthology. The organism may not use every step.

[Genes]
  BTO20_29195: Ku protein [K10979]
  BTO20_19635: DNA ligase [K01971; EC 6.5.1.1]
  BTO20_29155: ATP-dependent DNA ligase [K01971; EC 6.5.1.1]

This pathway is Non-homologous end-joining - Mycobacterium dioxanotrophicus.
KEGG pathway mdx03450
Class: Genetic Information Processing > Replication and repair
